Inositol phosphate metabolism - Verrucosispora sp. NA02020
KEGG pathway ver00562
Organism: Verrucosispora sp. NA02020 (Prokaryotes > Bacteria > Actinomycetota > Micromonospora)
Projected from a reference pathway through KEGG orthologs, so not all of it need apply to this organism.
Class: Metabolism > Carbohydrate metabolism

## Reactions
- 1D-myo-Inositol 3-phosphate => myo-Inositol. 1D-myo-Inositol 3-phosphate + H2O <=> myo-Inositol + Orthophosphate (R01187, EC 3.1.3.25). Catalysed by myo-inositol-1(or 4)-monophosphatase: HUT12_06545, HUT12_08815, HUT12_31250.
- Inositol 1-phosphate => myo-Inositol. Inositol 1-phosphate + H2O <=> myo-Inositol + Orthophosphate (R01185, EC 3.1.3.25). Catalysed by myo-inositol-1(or 4)-monophosphatase: HUT12_06545, HUT12_08815, HUT12_31250.
- myo-Inositol <=> 2,4,6/3,5-Pentahydroxycyclohexanone. myo-Inositol + NAD+ <=> 2,4,6/3,5-Pentahydroxycyclohexanone + NADH + H+ (R01183, EC 1.1.1.18). Catalysed by myo-inositol 2-dehydrogenase / D-chiro-inositol 1-dehydrogenase: HUT12_31255.
- 3-Oxopropanoate => Acetyl-CoA. 3-Oxopropanoate + CoA + NAD+ <=> Acetyl-CoA + CO2 + NADH + H+ (R00705, EC 1.2.1.18, 1.2.1.27). Catalysed by malonate-semialdehyde dehydrogenase (acetylating) / methylmalonate-semialdehyde dehydrogenase: HUT12_12425, HUT12_22105.
- 3-Oxopropanoate => Acetyl-CoA. 3-Oxopropanoate + CoA + NADP+ <=> Acetyl-CoA + CO2 + NADPH + H+ (R00706, EC 1.2.1.18). Catalysed by malonate-semialdehyde dehydrogenase (acetylating) / methylmalonate-semialdehyde dehydrogenase: HUT12_12425, HUT12_22105.
- Glycerone phosphate => D-Glyceraldehyde 3-phosphate. D-Glyceraldehyde 3-phosphate <=> Glycerone phosphate (R01015, EC 5.3.1.1). Catalysed by triosephosphate isomerase (TIM): HUT12_22725.
- 1D-myo-Inositol 3-phosphate => 1-Phosphatidyl-1D-myo-inositol 3-phosphate. 1D-myo-Inositol 3-phosphate + CDP-diacylglycerol <=> 1-Phosphatidyl-1D-myo-inositol 3-phosphate + CMP (R13328, EC 2.7.8.-). Catalysed by phosphatidylinositol phosphate synthase: HUT12_10615.
- myo-Inositol 4-phosphate => myo-Inositol. myo-Inositol 4-phosphate + H2O <=> myo-Inositol + Orthophosphate (R01186, EC 3.1.3.25). Catalysed by myo-inositol-1(or 4)-monophosphatase: HUT12_06545, HUT12_08815, HUT12_31250.
- D-Glucose 6-phosphate <=> 1D-myo-Inositol 3-phosphate (R07324, EC 5.5.1.4). Catalysed by myo-inositol-1-phosphate synthase: HUT12_25790, HUT12_31200, HUT12_32000.
- 1D-chiro-Inositol <=> 1-Keto-D-chiro-inositol. 1D-chiro-Inositol + NAD+ <=> 1-Keto-D-chiro-inositol + NADH + H+ (R09951, EC 1.1.1.369). Catalysed by myo-inositol 2-dehydrogenase / D-chiro-inositol 1-dehydrogenase: HUT12_31255.
